# External stimuli response > pathogen > effector-triggered immunity (ETI) network > TNL-mediated effector-triggered immunity > regulatory protein (ADR)

Organism: Eragrostis curvula
Source: MapMan bin assignment (PLAZA 5.0)

Genes assigned to this bin (1):
- EJB05_00717

Identifier: 26.9.2.1.2
Parent bin: External stimuli response > pathogen > effector-triggered immunity (ETI) network > TNL-mediated effector-triggered immunity
